Organism: Cellulosimicrobium protaetiae. Proteins placed by automatic annotation (unreviewed entries).

Member: assimilatory sulfite reductase (ferredoxin) (EC 1.8.7.1). Genes: nirB (FIC82_012935, A0A6M5UI84), nirB (FIC82_000220, A0A6M5UIZ1)
  hydrogen sulfide + 6 oxidized [2Fe-2S]-[ferredoxin] + 3 H2O = sulfite + 6 reduced [2Fe-2S]-[ferredoxin] + 7 H(+) [RHEA:23132]

Pathway: nitrate reduction (assimilation) (nitrogen metabolism) in Cellulosimicrobium protaetiae.
